Organism: Soonwooa buanensis. Proteins placed by automatic annotation (unreviewed entries).

Member: lipid IVA 3-deoxy-D-manno-octulosonic acid transferase (EC 2.4.99.12). Genes: SAMN05660477_02153 (A0A1T5FM91)
  lipid IVA (E. coli) + CMP-3-deoxy-beta-D-manno-octulosonate = alpha-Kdo-(2->6)-lipid IVA (E. coli) + CMP + H(+) [RHEA:28066]

Pathway: LPS core biosynthesis (bacterial outer membrane biogenesis) in Soonwooa buanensis.
